Organism: Allium sativum
Source: MapMan bin assignment (PLAZA 5.0)

CCT chaperonin complex (21):
Asa0G00314, Asa0G01305, Asa0G03940, Asa1G01111, Asa1G01934, Asa2G03364, Asa3G00717, Asa3G02955, Asa4G01456, Asa5G01502, Asa5G05629, Asa5G05636, Asa5G05816, Asa6G00266, Asa6G02603, Asa6G02607, Asa7G01265, Asa7G04033, Asa7G05472, Asa7G05497, Asa7G06129

Prefoldin co-chaperone complex (15):
Asa3G00345, Asa6G03379, Asa1G01536, Asa2G04067, Asa7G07396, Asa1G02332, Asa0G05352, Asa7G07367, Asa1G02330, Asa2G00505, Asa8G00792, Asa2G07147, Asa1G00110, Asa7G00354, Asa7G06727

Post-CCT pathway (12):
Asa4G05234, Asa2G00014, Asa2G04473, Asa5G02715, Asa1G00730, Asa4G05235, Asa6G02405, Asa1G02734, Asa0G05355, Asa0G05354, Asa4G03192, Asa8G04170

MapMan bin: Cytoskeleton organisation > actin and tubulin folding
Identifier: 20.3
Parent bin: Cytoskeleton organisation
Child terms with annotated genes: Cytoskeleton organisation > actin and tubulin folding > CCT chaperonin folding complex (21); Cytoskeleton organisation > actin and tubulin folding > Prefoldin co-chaperone complex (15); Cytoskeleton organisation > actin and tubulin folding > post-CCT Tubulin folding pathway (12)
